Organism: Prasinoderma coloniale
Source: MapMan bin assignment (PLAZA 5.0)

Genes assigned to this bin (1):
- PRCOL_00001771

MapMan bin: Redox homeostasis > tocopherol biosynthesis > 4-hydroxyphenylpyruvate dioxygenase (HPPD)
Identifier: 10.6.2
Parent bin: Redox homeostasis > tocopherol biosynthesis
